A KEGG organism pathway
Organism: Aetokthonos hydrillicola Thurmond2011 Thurmond2011 (Prokaryotes > Bacteria > Cyanobacteriota > Nostocales)
The steps and any description are KEGG's general ones. This genome's genes are matched to them by orthology.
Only part of this genome's gene assignments is listed here.

## Reactions
* Acetyl-[acyl-carrier protein] + Malonyl-[acyl-carrier protein] => Acetoacetyl-[acp]. Acetyl-[acyl-carrier protein] + Malonyl-[acyl-carrier protein] <=> Acetoacetyl-[acp] + CO2 + Acyl-carrier protein (R04355, EC 2.3.1.179). Catalysed by 3-oxoacyl-[acyl-carrier-protein] synthase II: fabF (G7B40_010750).
* Butyryl-[acp] + Malonyl-[acyl-carrier protein] => 3-Oxohexanoyl-[acp]. Butyryl-[acp] + Malonyl-[acyl-carrier protein] <=> 3-Oxohexanoyl-[acp] + CO2 + Acyl-carrier protein (R04952, EC 2.3.1.179). Catalysed by 3-oxoacyl-[acyl-carrier-protein] synthase II: fabF.
* Hexanoyl-[acp] + Malonyl-[acyl-carrier protein] => 3-Oxooctanoyl-[acp]. Hexanoyl-[acp] + Malonyl-[acyl-carrier protein] <=> 3-Oxooctanoyl-[acp] + CO2 + Acyl-carrier protein (R04957, EC 2.3.1.179). Catalysed by 3-oxoacyl-[acyl-carrier-protein] synthase II: fabF.
* Octanoyl-[acp] + Malonyl-[acyl-carrier protein] => 3-Oxodecanoyl-[acp]. Octanoyl-[acp] + Malonyl-[acyl-carrier protein] <=> 3-Oxodecanoyl-[acp] + CO2 + Acyl-carrier protein (R04960, EC 2.3.1.179). Catalysed by 3-oxoacyl-[acyl-carrier-protein] synthase II: fabF.
* Decanoyl-[acp] + Malonyl-[acyl-carrier protein] => 3-Oxododecanoyl-[acp]. Decanoyl-[acp] + Malonyl-[acyl-carrier protein] <=> 3-Oxododecanoyl-[acp] + CO2 + Acyl-carrier protein (R04963, EC 2.3.1.179). Catalysed by 3-oxoacyl-[acyl-carrier-protein] synthase II: fabF.
* Dodecanoyl-[acyl-carrier protein] + Malonyl-[acyl-carrier protein] => 3-Oxotetradecanoyl-[acp]. Dodecanoyl-[acyl-carrier protein] + Malonyl-[acyl-carrier protein] <=> 3-Oxotetradecanoyl-[acp] + CO2 + Acyl-carrier protein (R04726, EC 2.3.1.179). Catalysed by 3-oxoacyl-[acyl-carrier-protein] synthase II: fabF.
* Tetradecanoyl-[acp] + Malonyl-[acyl-carrier protein] => 3-Oxohexadecanoyl-[acp]. Tetradecanoyl-[acp] + Malonyl-[acyl-carrier protein] <=> 3-Oxohexadecanoyl-[acp] + CO2 + Acyl-carrier protein (R04968, EC 2.3.1.179). Catalysed by 3-oxoacyl-[acyl-carrier-protein] synthase II: fabF.
* Acyl-[acyl-carrier protein] + Malonyl-[acyl-carrier protein] => 3-Oxoacyl-[acyl-carrier protein]. Acyl-[acyl-carrier protein] + Malonyl-[acyl-carrier protein] <=> 3-Oxoacyl-[acyl-carrier protein] + CO2 + Acyl-carrier protein (R02768, EC 2.3.1.179). Catalysed by 3-oxoacyl-[acyl-carrier-protein] synthase II: fabF.
* Hexadecanoyl-[acp] + Malonyl-[acyl-carrier protein] => 3-Oxostearoyl-[acp]. Hexadecanoyl-[acp] + Malonyl-[acyl-carrier protein] <=> 3-Oxostearoyl-[acp] + Acyl-carrier protein + CO2 (R07762, EC 2.3.1.179). Catalysed by 3-oxoacyl-[acyl-carrier-protein] synthase II: fabF.

Name of this pathway: Fatty acid biosynthesis - Aetokthonos hydrillicola Thurmond2011 Thurmond2011
KEGG pathway ahyd00061
Class: Metabolism > Lipid metabolism
